One subsystem of Afu_draft (panAsp-GEM), a genome-scale metabolic model of Aspergillus fumigatus: 7 reactions and 8 genes.
The model file names no subsystems; reactions are grouped by the subsystem or pathway that their identifiers have in BiGG, VMH, KEGG or MetaCyc, so a group may be only a fragment of its pathway.

1. malonyl-[acyl-carrier protein]-methyl-ester:malonyl-[acyl-carrier protein] C-acyltransferase, EC 2.3.1.41, 2.3.1.179
   Malonyl-[acp] methyl ester + Malonyl-[acyl-carrier protein] <-> CO2 + 3-Ketoglutaryl-[acp] methyl ester + Acyl-carrier protein  (mitochondrion)
   Genes: cluster_8383

2. glutaryl-[acp]-methyl-ester:malonyl-[acyl-carrier protein] C-acyltransferase (decarboxylating), EC 2.3.1.41, 2.3.1.179
   Malonyl-[acyl-carrier protein] + Glutaryl-[acp] methyl ester <-> CO2 + Acyl-carrier protein + 3-Ketopimeloyl-[acp] methyl ester  (mitochondrion)
   Genes: cluster_8383

3. 3-hydroxyglutaryl-[acp]-methyl-ester:NADP+ oxidoreductase, EC 1.1.1.100
   NADPH + 3-Ketoglutaryl-[acp] methyl ester <-> NADP(+) + 3-Hydroxyglutaryl-[acp] methyl ester  (cytoplasm)
   Genes: cluster_12873 or cluster_13083 or cluster_13333 or cluster_2983 or cluster_4003

4. 3-hydroxypimeloyl-[acp]-methyl-ester:NADP+ oxidoreductase, EC 1.1.1.100
   NADPH + 3-Ketopimeloyl-[acp] methyl ester <-> NADP(+) + 3-Hydroxypimeloyl-[acp] methyl ester  (cytoplasm)
   Genes: cluster_12873 or cluster_13083 or cluster_13333 or cluster_2983 or cluster_4003

5. dethiobiotin:sulfur sulfurtransferase, EC 2.8.1.6
   3 S-adenosyl-L-methionine + 3 dethiobiotin + Sulfur -> 3 5'-deoxyadenosine + 3 L-methionine + 3 biotin  (mitochondrion)
   Genes: cluster_7732

6. biotin:CoA ligase (AMP-forming); biotin:apo-[carboxylase] ligase (AMP-forming); ATP:biotin adenylyltransferase, EC 6.2.1.11, 6.3.4.9, 6.3.4.10, 6.3.4.11, 6.3.4.15
   ATP + biotin -> diphosphate + biotinyl-5'-AMP  (mitochondrion)
   Genes: cluster_3153

7. Biotinyl-5'-AMP:apo-[carboxylase] ligase (AMP-forming), EC 6.3.4.9, 6.3.4.10, 6.3.4.11, 6.3.4.15
   biotinyl-5'-AMP + Apo-[carboxylase] -> AMP + Holo-[carboxylase]  (mitochondrion)
   Genes: cluster_3153

Genes: cluster_8383, cluster_12873, cluster_13083, cluster_13333, cluster_2983, cluster_4003, cluster_3153, cluster_7732

Subsystem: Biotin metabolism